L-proline biosynthesis in Leifsonia soli

Class: Amino-acid biosynthesis. Proteins placed by automatic annotation (unreviewed entries).

Sub-pathway: L-glutamate 5-semialdehyde from L-glutamate
Step 1 of 2: glutamate 5-kinase (EC 2.7.2.11). Genes: proB (BJ963_000861, A0A852SXE4)
  L-glutamate + ATP = L-glutamyl 5-phosphate + ADP [RHEA:14877]
Step 2 of 2: glutamate-5-semialdehyde dehydrogenase (EC 1.2.1.41). Genes: proA (BJ963_000862, A0A852SXC5)
  L-glutamate 5-semialdehyde + phosphate + NADP(+) = L-glutamyl 5-phosphate + NADPH + H(+) [RHEA:19541]

Sub-pathway: L-proline from L-glutamate 5-semialdehyde
Step 1 of 1: pyrroline-5-carboxylate reductase (EC 1.5.1.2). Genes: proC (BJ963_003251, A0A852T4E4)
  L-proline + NAD(+) = (S)-1-pyrroline-5-carboxylate + NADH + 2 H(+) [RHEA:14105]
  L-proline + NADP(+) = (S)-1-pyrroline-5-carboxylate + NADPH + 2 H(+) [RHEA:14109]
